Ribosome 50S subunit in Zhouia spongiae HN-Y44

Genome GCF_022760175.1 (Bacteroidota); 33 of 33 orthologous groups present.

- RplA, Ribosomal protein L1 (COG0081): MQE36_RS00960 (WP_242937343.1, 229 aa)
- RplB, Ribosomal protein L2 (COG0090): MQE36_RS08725 (WP_242938770.1, 274 aa)
- RplC, Ribosomal protein L3 (COG0087): MQE36_RS08710 (WP_242938767.1, 205 aa)
- RplD, Ribosomal protein L4 (COG0088): MQE36_RS08715 (WP_242938768.1, 209 aa)
- RplE, Ribosomal protein L5 (COG0094): MQE36_RS08770 (WP_242938778.1, 183 aa)
- RplF, Ribosomal protein L6P/L9E (COG0097): MQE36_RS08785 (WP_242938781.1, 180 aa)
- RplI, Ribosomal protein L9 (COG0359): MQE36_RS11480 (WP_242936115.1, 152 aa)
- RplJ, Ribosomal protein L10 (COG0244): MQE36_RS00955 (WP_242937342.1, 172 aa)
- RplK, Ribosomal protein L11 (COG0080): MQE36_RS00965 (WP_038261283.1, 145 aa)
- RplL, Ribosomal protein L7/L12 (COG0222): MQE36_RS00950 (WP_242937341.1, 125 aa)
- RplM, Ribosomal protein L13 (COG0102): MQE36_RS02835 (WP_242937688.1, 151 aa)
- RplN, Ribosomal protein L14 (COG0093): MQE36_RS08760 (WP_242938776.1, 122 aa)
- RplO, Ribosomal protein L15 (COG0200): MQE36_RS08805 (WP_242938785.1, 150 aa)
- RplP, Ribosomal protein L16/L10AE (COG0197): MQE36_RS08745 (WP_242938774.1, 139 aa)
- RplQ, Ribosomal protein L17 (COG0203): MQE36_RS08845 (WP_242938790.1, 169 aa)
- RplR, Ribosomal protein L18 (COG0256): MQE36_RS08790 (WP_242938782.1, 118 aa)
- RplS, Ribosomal protein L19 (COG0335): MQE36_RS15245 (WP_242936834.1, 116 aa)
- RplT, Ribosomal protein L20 (COG0292): MQE36_RS10385 (WP_242935912.1, 114 aa)
- RplU, Ribosomal protein L21 (COG0261): MQE36_RS04120 (WP_242937908.1, 162 aa)
- RplV, Ribosomal protein L22 (COG0091): MQE36_RS08735 (WP_242938772.1, 135 aa)
- RplW, Ribosomal protein L23 (COG0089): MQE36_RS08720 (WP_242938769.1, 96 aa)
- RplX, Ribosomal protein L24 (COG0198): MQE36_RS08765 (WP_242938777.1, 104 aa)
- RplY, Ribosomal protein L25 (general stress protein Ctc) (COG1825): MQE36_RS04280 (WP_242937940.1, 201 aa)
- RpmA, Ribosomal protein L27 (COG0211): MQE36_RS04115 (WP_242937907.1, 86 aa)
- RpmB, Ribosomal protein L28 (COG0227): MQE36_RS00675 (WP_242937287.1, 78 aa)
- RpmC, Ribosomal protein L29 (COG0255): MQE36_RS08750 (WP_242938775.1, 63 aa)
- RpmD, Ribosomal protein L30/L7E (COG1841): MQE36_RS08800 (WP_242938784.1, 59 aa)
- RpmE, Ribosomal protein L31 (COG0254): MQE36_RS11225 (WP_242936069.1, 83 aa)
- RpmF, Ribosomal protein L32 (COG0333): MQE36_RS05600 (WP_038267752.1, 65 aa)
- RpmG, Ribosomal protein L33 (COG0267): MQE36_RS00670 (WP_038261471.1, 60 aa)
- RpmH, Ribosomal protein L34 (COG0230): MQE36_RS11275 (WP_038264765.1, 52 aa)
- RpmI, Ribosomal protein L35 (COG0291): MQE36_RS10390 (WP_038265602.1, 65 aa)
- RpmJ, Ribosomal protein L36 (COG0257): MQE36_RS08820 (WP_074978891.1, 38 aa)
